Phosphatidylethanolamine biosynthesis in Betta splendens

Class: Phospholipid metabolism. Proteins placed by automatic annotation (unreviewed entries).

Sub-pathway: phosphatidylethanolamine from CDP-diacylglycerol
Step 2 of 2: phosphatidylserine decarboxylase (EC 4.1.1.65). Genes: pisd (A0A6P7P755)
  a 1,2-diacyl-sn-glycero-3-phospho-L-serine + H(+) = a 1,2-diacyl-sn-glycero-3-phosphoethanolamine + CO2 [RHEA:20828]

Not placed at a step:
Other members. Genes: pcyt2 (A0A6P7N3H3), LOC114859956 (A0A6P7N6T4)
